Organism: Endozoicomonas euniceicola EF212, genome GCF_025562755.1 (Gammaproteobacteria); 12 of 16 orthologous groups of one pathway present.

- RsmA, 16S rRNA A1518 and A1519 N6-dimethyltransferase RsmA/KsgA/DIM1 (COG0030; EC 2.1.1.182): NX720_RS16855 (WP_262596092.1, 222 aa), NX720_RS18870 (WP_262596684.1, 266 aa)
  adenosine(1518)/adenosine(1519) in 16S rRNA + 4 S-adenosyl-L-methionine = N(6)-dimethyladenosine(1518)/N(6)-dimethyladenosine(1519) in 16S rRNA + 4 S-adenosyl-L-homocysteine + 4 H(+)
- RsmB, 16S rRNA C967 or C1407 C5-methylase, RsmB/RsmF family (COG0144; EC 2.1.1.176): NX720_RS10805 (WP_262601129.1, 437 aa)
  cytidine(967) in 16S rRNA + S-adenosyl-L-methionine = 5-methylcytidine(967) in 16S rRNA + S-adenosyl-L-homocysteine + H(+)
- RsmC, 16S rRNA G1207 or 23S rRNA G1835 methylase RsmC/RlmG (COG2813; EC 2.1.1.172;EC 2.1.1.174): NX720_RS03380 (WP_262599375.1, 353 aa), NX720_RS04350 (WP_262599638.1, 407 aa), NX720_RS23450 (WP_262597923.1, 186 aa)
  guanosine(1207) in 16S rRNA + S-adenosyl-L-methionine = N(2)-methylguanosine(1207) in 16S rRNA + S-adenosyl-L-homocysteine + H(+); guanosine(1835) in 23S rRNA + S-adenosyl-L-methionine = N(2)-methylguanosine(1835) in 23S rRNA + S-adenosyl-L-homocysteine + H(+)
- RsmD, 16S rRNA G966 N2-methylase RsmD (COG0742; EC 2.1.1.171): NX720_RS13850 (WP_262595396.1, 196 aa), NX720_RS17005 (WP_262596136.1, 268 aa)
  guanosine(966) in 16S rRNA + S-adenosyl-L-methionine = N(2)-methylguanosine(966) in 16S rRNA + S-adenosyl-L-homocysteine + H(+)
- RsmE, 16S rRNA U1498 N3-methylase RsmE (COG1385; EC 2.1.1.193): NX720_RS09170 (WP_262600826.1, 247 aa), NX720_RS17450 (WP_262596273.1, 236 aa)
  uridine(1498) in 16S rRNA + S-adenosyl-L-methionine = N(3)-methyluridine(1498) in 16S rRNA + S-adenosyl-L-homocysteine + H(+)
- RsmG, 16S rRNA G527 N7-methylase RsmG (COG0357; EC 2.1.1.170): NX720_RS10930 (WP_262601157.1, 212 aa)
  guanosine(527) in 16S rRNA + S-adenosyl-L-methionine = N(7)-methylguanosine(527) in 16S rRNA + S-adenosyl-L-homocysteine
- RmsH, 16S rRNA C1402 N4-methylase RsmH (COG0275; EC 2.1.1.199): NX720_RS03090 (WP_262599316.1, 307 aa)
  cytidine(1402) in 16S rRNA + S-adenosyl-L-methionine = N(4)-methylcytidine(1402) in 16S rRNA + S-adenosyl-L-homocysteine + H(+)
- RsmI, 16S rRNA C1402 (ribose-2'-O) methylase RsmI (COG0313; EC 2.1.1.198): NX720_RS03105 (WP_262599319.1, 279 aa)
  cytidine(1402) in 16S rRNA + S-adenosyl-L-methionine = 2'-O-methylcytidine(1402) in 16S rRNA + S-adenosyl-L-homocysteine + H(+)
- RimM, 16S rRNA maturation factor RimM (COG0806): NX720_RS22505 (WP_262597670.1, 185 aa)
- RsuA, 16S rRNA U516 or 23S rRNA U2605 pseudouridylate synthase RsuA (COG1187; EC 5.4.99.19): NX720_RS04450 (WP_262599664.1, 227 aa), NX720_RS17230 (WP_262596208.1, 230 aa), NX720_RS21630 (WP_262597423.1, 303 aa), NX720_RS21705 (WP_262597440.1, 232 aa)
  uridine(516) in 16S rRNA = pseudouridine(516) in 16S rRNA
- YbeY, 16S rRNA maturation RNase YbeY (COG0319): NX720_RS14305 (WP_262595482.1, 154 aa)
- RlmE, 16S rRNA U1369 methylase RlmE/FtsJ (COG0293): NX720_RS14890 (WP_262595592.1, 217 aa)
Not found in this genome: IMP4 (COG2136), Nop10 (COG2260), Tsr3 (COG2042), GAR1 (COG3277)

Pathway or system: 16S rRNA modification.
